superpathway of pyrimidine deoxyribonucleotides de novo biosynthesis

Organism: Panicum hallii
Source: PhalliiCyc enzyme list, placed on PMN pathways by enzyme name (computationally predicted pathway/genome database)

Steps:
[UMP biosynthesis I]
1. 2 ATP + L-glutamine + hydrogen carbonate + H2O => L-glutamate + carbamoyl phosphate + 2 ADP + phosphate + 2 H+ (EC 6.3.5.5; CARBPSYN-RXN)
   enzyme: carbamoyl phosphate synthetase, encoded by Pahal.1G366200, Pahal.5G273300
2. L-aspartate + carbamoyl phosphate => H+ + N-carbamoyl-L-aspartate + phosphate (EC 2.1.3.2; ASPCARBTRANS-RXN)
   enzyme: aspartate carbamoyltransferase, encoded by Pahal.6G092700
3. H+ + N-carbamoyl-L-aspartate => (S)-dihydroorotate + H2O (EC 3.5.2.3; DIHYDROOROT-RXN)
   enzyme: dihydroorotase, encoded by Pahal.5G161200
4. an electron-transfer quinone + (S)-dihydroorotate [in] => an electron-transfer quinol + orotate [in] (EC 1.3.5.2; DIHYDROOROTATE-DEHYDROGENASE-RXN; location: inner membrane (sensu Gram-negative Bacteria))
   enzyme: dihydroorotate dehydrogenase, encoded by Pahal.7G337100
5. 5-phospho-α-D-ribose 1-diphosphate + orotate => orotidine 5'-phosphate + diphosphate (EC 2.4.2.10; OROPRIBTRANS-RXN)
   enzyme: orotate phosphoribosyltransferase, encoded by Pahal.5G018500, Pahal.5G018600
6. orotidine 5'-phosphate + H+ => UMP + CO2 (EC 4.1.1.23; OROTPDECARB-RXN)
   enzyme: orotidine-5'-phosphate decarboxylase, encoded by Pahal.5G018500, Pahal.5G018600
[UTP and CTP de novo biosynthesis]
7. ATP + UMP => ADP + UDP (EC 2.7.4.22, 2.7.4.14; RXN-12002)
   enzyme: UMP kinase, encoded by Pahal.7G137200, Pahal.4G353800, Pahal.1G420000, Pahal.5G008100, Pahal.7G007400, Pahal.4G329500
8. ATP + UDP => ADP + UTP (EC 2.7.4.6; UDPKIN-RXN)
   no enzyme is linked to this step in the database
9. ATP + UTP + L-glutamine + H2O => 2 H+ + ADP + phosphate + CTP + L-glutamate (EC 6.3.4.2; CTPSYN-RXN)
   enzyme: CTP synthetase, encoded by Pahal.5G223500, Pahal.5G244500, Pahal.3G173100, Pahal.3G459200
[pyrimidine deoxyribonucleotides de novo biosynthesis I]
10. UDP + a reduced thioredoxin => dUDP + an oxidized thioredoxin + H2O (EC 1.17.4.1; UDPREDUCT-RXN)
   enzyme: ribonucleoside-diphosphate reductase, encoded by Pahal.7G205800, Pahal.5G254200, Pahal.5G254300, Pahal.1G436400, Pahal.4G278800, Pahal.4G312100
11. ATP + dUDP => ADP + dUTP (EC 2.7.4.6; DUDPKIN-RXN)
   no enzyme is linked to this step in the database
12. dUTP + H2O => H+ + dUMP + diphosphate (EC 3.6.1.23, 3.6.1.9; DUTP-PYROP-RXN)
   enzyme: dUTP diphosphatase, encoded by Pahal.9G140700
13. a 5,10-methylenetetrahydrofolate + dUMP => dTMP + a 7,8-dihydrofolate (EC 2.1.1.45; THYMIDYLATESYN-RXN)
   enzyme: thymidylate synthase, encoded by Pahal.8G175600
14. ATP + dTMP => ADP + dTDP (EC 2.7.4.12, 2.7.4.13, 2.7.4.9; DTMPKI-RXN)
   enzyme: dTMP kinase, encoded by Pahal.3G129900, Pahal.5G380500, Pahal.2G464300
15. ATP + dTDP => ADP + dTTP (EC 2.7.4.6; DTDPKIN-RXN)
   no enzyme is linked to this step in the database
16. H2O + CTP => H+ + phosphate + CDP (EC 3.6.1.15; RXN-12195)
   no enzyme is linked to this step in the database
17. CDP + a reduced thioredoxin => dCDP + an oxidized thioredoxin + H2O (EC 1.17.4.1; CDPREDUCT-RXN)
   enzyme: ribonucleoside-diphosphate reductase, encoded by Pahal.7G205800, Pahal.5G254200, Pahal.5G254300, Pahal.1G436400, Pahal.4G278800, Pahal.4G312100
18. ATP + dCDP => ADP + dCTP (EC 2.7.4.6; DCDPKIN-RXN)
   no enzyme is linked to this step in the database

Genes (28): Pahal.1G366200, Pahal.5G273300, Pahal.6G092700, Pahal.5G161200, Pahal.7G337100, Pahal.5G018500, Pahal.5G018600, Pahal.7G137200, Pahal.4G353800, Pahal.1G420000, Pahal.5G008100, Pahal.7G007400, Pahal.4G329500, Pahal.5G223500, Pahal.5G244500, Pahal.3G173100, Pahal.3G459200, Pahal.7G205800, Pahal.5G254200, Pahal.5G254300, Pahal.1G436400, Pahal.4G278800, Pahal.4G312100, Pahal.9G140700, Pahal.8G175600, Pahal.3G129900, Pahal.5G380500, Pahal.2G464300

Identifier: PWY-7211
Pathway class: Pyrimidine Deoxyribonucleotide De Novo Biosynthesis
Sub-pathways: UTP and CTP de novo biosynthesis; UMP biosynthesis I; superpathway of pyrimidine ribonucleotides de novo biosynthesis; pyrimidine deoxyribonucleotides de novo biosynthesis I
Linked pathways: L-glutamine -> L-glutamine biosynthesis I; L-aspartate -> L-aspartate biosynthesis

Summary (from the reference record of this pathway):
General Background Pyrimidine and purine nucleoside triphosphates are the activated precursors of DNA and RNA. The pyrimidine deoxyribonucleoside triphosphate dCTP and dTTP are incorporated into DNA while the ribonucleoside triphosphates CTP and UTP are incorporated into RNA. In addition, their diphosphates form activated derivatives of other molecules, such as UDP-α-D-glucose, CMP-3-deoxy-β-D-manno-octulosonate and dTDP-α-D-fucopyranose, for use in biosynthesis of polysaccharides, glycoproteins and phospholipids [PMID 9576794, 12369616, 16024685, 16669783]. In addition to de novo biosynthesis, salvage pathways reutilize exogenous free bases and nucleosides and some of the resulting pyrimidine nucleotides can enter the de novo biosynthesis pathways (see pyrimidine ribonucleosides salvage I, pyrimidine nucleobases salvage I and pyrimidine deoxyribonucleosides salvage). The de novo biosynthetic pathways consume relatively large amounts of high energy phosphate and reducing power, and thus organisms prefer to use salvage pathways when possible. However, the de novo biosynthetic pathways are necessary when exogenous precursors are limiting. In order to conserve resources, the de novo pathways are regulated both by allosteric enzymes and at the gene expression level. These essential, evolutionarily conserved biosynthetic and salvage pathways are found in both prokaryotes and eukaryotes. The pyrimidine nucleotide de novo biosynthetic pathway derives in part from the central metabolic precursors oxaloacetate and D-ribose 5-phosphate. L-aspartate, a precursor of pyrimidine ribonucleotides, is derived from oxaloacetate, which is generated in the TCA cycle. About This Pathway This superpathway illustrates the universal do novo biosynthetic route for producing pyrimidine ribonucleotides (CDP and UDP), and the most common route in which these ribonucleotides are converted to the deoxyribonucleotides, including the DNA-specific thymine deoxyribonucleoside triphosphate dTTP. This pathway is universal, and is found in archaea, bacteria, fungi, plants and animals. Deoxyribonucleotides are synthesized by reduction of ribonucleotides at the C2' position, which in this pathway is catalyzed by the rate-limiting enzyme EC 1.17.4.1, ribonucleoside-diphosphate reductase. Since this enzyme, which plays a central role in DNA replication and repair, can only perform the reduction of nucleoside-diphosphates, the conversion of the product of de novo biosynthesis, UMP, to a deoxyuridine form requires phosphorylation to UDP followed by reduction to dUDP. Likewise, reduction of the first cytidine-nucleotide that is formed de novo, CTP, to a deoxycytidine form requires dephosphorylation to CDP followed by reduction to dCDP. Formation of the DNA-specific end product dTTP requires reductive methylation of dUMP to dTMP by 5,10-methylenetetrahydropteroyl mono-L-glutamate catalyzed by thymidylate synthase (EC 2.1.1.45). The enzyme only accepts the mono-phosphorylated form dUMP. Thus, the first deoxyuridine nucleotide that is formed, dUDP, needs to be converted to the monophosphate form. This is done in two steps - phosphorylation to dUTP, followed by the removal of a diphosphate group, resulting in dUMP. Once dTMP is formed, two phosphorylations follow to form dTTP. The first step is catalyzed by the highly specific thymidylate kinase, while the second step is catalyzed by the broad substrate range enzyme nucleoside diphosphate kinase. In organisms that contain the enzyme dCTP deaminase (EC 3.5.4.13"), a second route forms dUMP from dCDP. dCDP is phosphorylated to dCTP, followed by deamination to dUTP and hydrolysis to dUMP (see pyrimidine deoxyribonucleotides de novo biosynthesis II).
